Vitamin B6 metabolism - Treponema primitia
KEGG pathway tpi00750
Organism: Treponema primitia (Prokaryotes > Bacteria > Spirochaetota > Treponema)
Genes are placed on KEGG's reference pathway by orthology. The organism may not use every step.
Class: Metabolism > Metabolism of cofactors and vitamins

Reactions:
* 2-Oxo-3-hydroxy-4-phosphobutanoate <=> O-Phospho-4-hydroxy-L-threonine. O-Phospho-4-hydroxy-L-threonine + 2-Oxoglutarate <=> 2-Oxo-3-hydroxy-4-phosphobutanoate + L-Glutamate (R05085, EC 2.6.1.52). Catalysed by phosphoserine aminotransferase: serC (TREPR_3803).
* O-Phospho-4-hydroxy-L-threonine => 4-Hydroxy-L-threonine. O-Phospho-4-hydroxy-L-threonine + H2O <=> 4-Hydroxy-L-threonine + Orthophosphate (R05086, EC 4.2.3.1). Catalysed by threonine synthase: TREPR_0264, TREPR_0256, thrC (TREPR_0421).
* Pyridoxal => Pyridoxal phosphate. ATP + Pyridoxal <=> ADP + Pyridoxal phosphate (R00174, EC 2.7.1.35). Catalysed by pyridoxine kinase: TREPR_2627.
* Pyridoxine => Pyridoxine phosphate. ATP + Pyridoxine <=> ADP + Pyridoxine phosphate (R01909, EC 2.7.1.35). Catalysed by pyridoxine kinase: TREPR_2627.
* Pyridoxamine => Pyridoxamine phosphate. ATP + Pyridoxamine <=> ADP + Pyridoxamine phosphate (R02493, EC 2.7.1.35). Catalysed by pyridoxine kinase: TREPR_2627.
